Organism: Mucilaginibacter xinganensis. Proteins placed by automatic annotation (unreviewed entries).

Member: mannonate dehydratase (EC 4.2.1.8). Genes: uxuA (MuYL_3337, A0A223NZD6)
  D-mannonate = 2-dehydro-3-deoxy-D-gluconate + H2O [RHEA:20097]
Member: glucuronate isomerase (EC 5.3.1.12). Genes: uxaC (MuYL_2285, A0A223NWU3)
  aldehydo-D-galacturonate = keto-D-tagaturonate [RHEA:27702]
  D-glucuronate = D-fructuronate [RHEA:13049]

Pathway: pentose and glucuronate interconversion (carbohydrate metabolism) in Mucilaginibacter xinganensis.
